Lipoprotein biosynthesis (N-acyl transfer) in Solemya velum gill symbiont

Class: Protein modification. Proteins placed by automatic annotation (unreviewed entries).

Member: apolipoprotein N-acyltransferase (EC 2.3.1.269). Genes: lnt (JV46_22300, A0A0B0HER2)
  N-terminal S-1,2-diacyl-sn-glyceryl-L-cysteinyl-[lipoprotein] + a glycerophospholipid = N-acyl-S-1,2-diacyl-sn-glyceryl-L-cysteinyl-[lipoprotein] + a 2-acyl-sn-glycero-3-phospholipid + H(+) [RHEA:48228]
